A KEGG organism pathway
Organism: Moellerella wisconsensis (Prokaryotes > Bacteria > Enterobacteria > Moellerella)
The steps and any description are KEGG's general ones. This genome's genes are matched to them by orthology.

## Reaction sequence 1
(1) D-Erythrose 4-phosphate <=> 4-Phospho-D-erythronate. D-Erythrose 4-phosphate + NAD+ + H2O <=> 4-Phospho-D-erythronate + NADH + H+ (R01825, EC 1.2.1.72). Catalysed by D-erythrose 4-phosphate dehydrogenase: epd (MNY66_12760).
(2) 4-Phospho-D-erythronate <=> 2-Oxo-3-hydroxy-4-phosphobutanoate. 4-Phospho-D-erythronate + NAD+ <=> 2-Oxo-3-hydroxy-4-phosphobutanoate + NADH + H+ (R04210, EC 1.1.1.290). Catalysed by erythronate-4-phosphate dehydrogenase: pdxB (MNY66_09990).
(3) 2-Oxo-3-hydroxy-4-phosphobutanoate <=> O-Phospho-4-hydroxy-L-threonine. O-Phospho-4-hydroxy-L-threonine + 2-Oxoglutarate <=> 2-Oxo-3-hydroxy-4-phosphobutanoate + L-Glutamate (R05085, EC 2.6.1.52). Catalysed by phosphoserine aminotransferase: serC (MNY66_04985).
(4) O-Phospho-4-hydroxy-L-threonine => 2-Amino-3-oxo-4-phosphonooxybutyrate. O-Phospho-4-hydroxy-L-threonine + NAD+ <=> 2-Amino-3-oxo-4-phosphonooxybutyrate + NADH + H+ (R05681, EC 1.1.1.262). Catalysed by 4-hydroxythreonine-4-phosphate dehydrogenase: pdxA (MNY66_02505).
(5) 2-Amino-3-oxo-4-phosphonooxybutyrate => 3-Amino-2-oxopropyl phosphate. 2-Amino-3-oxo-4-phosphonooxybutyrate <=> 3-Amino-2-oxopropyl phosphate + CO2 (R07406, EC 1.1.1.262). Catalysed by 4-hydroxythreonine-4-phosphate dehydrogenase: pdxA.
(6) 3-Amino-2-oxopropyl phosphate => Pyridoxine phosphate. 3-Amino-2-oxopropyl phosphate + 1-Deoxy-D-xylulose 5-phosphate <=> Pyridoxine phosphate + Orthophosphate + 2 H2O (R05838, EC 2.6.99.2). Catalysed by pyridoxine 5-phosphate synthase: pdxJ (MNY66_10515).
(7) Pyridoxine phosphate => Pyridoxal phosphate. Pyridoxine phosphate + Oxygen <=> Hydrogen peroxide + Pyridoxal phosphate (R00278, EC 1.4.3.5). Catalysed by pyridoxamine 5'-phosphate oxidase: pdxH (MNY66_07125).

## Further reactions
  O-Phospho-4-hydroxy-L-threonine => 4-Hydroxy-L-threonine. O-Phospho-4-hydroxy-L-threonine + H2O <=> 4-Hydroxy-L-threonine + Orthophosphate (R05086, EC 4.2.3.1). Catalysed by threonine synthase: thrC (MNY66_13260).
  Pyridoxal => Pyridoxal phosphate. ATP + Pyridoxal <=> ADP + Pyridoxal phosphate (R00174, EC 2.7.1.35). Catalysed by pyridoxine kinase: pdxY (MNY66_07135).
  Pyridoxine <=> Pyridoxal. Pyridoxine + Oxygen <=> Pyridoxal + Hydrogen peroxide (R01711, EC 1.4.3.5). Catalysed by pyridoxamine 5'-phosphate oxidase: pdxH.
  Pyridoxine => Pyridoxine phosphate. ATP + Pyridoxine <=> ADP + Pyridoxine phosphate (R01909, EC 2.7.1.35). Catalysed by pyridoxine kinase: pdxY.
  Pyridoxamine phosphate => Pyridoxal phosphate. Pyridoxamine phosphate + H2O + Oxygen <=> Pyridoxal phosphate + Ammonia + Hydrogen peroxide (R00277, EC 1.4.3.5). Catalysed by pyridoxamine 5'-phosphate oxidase: pdxH.
  Pyridoxamine <=> Pyridoxal. Pyridoxamine + H2O + Oxygen <=> Pyridoxal + Ammonia + Hydrogen peroxide (R01710, EC 1.4.3.5). Catalysed by pyridoxamine 5'-phosphate oxidase: pdxH.
  Pyridoxamine => Pyridoxamine phosphate. ATP + Pyridoxamine <=> ADP + Pyridoxamine phosphate (R02493, EC 2.7.1.35). Catalysed by pyridoxine kinase: pdxY.

The pathway described above: Vitamin B6 metabolism - Moellerella wisconsensis
KEGG pathway mwi00750
Class: Metabolism > Metabolism of cofactors and vitamins

## Modules complete in this genome
  Pyridoxal phosphate biosynthesis, erythrose-4P => pyridoxal-P (M00124)
